UMP biosynthesis via de novo pathway in Deinobacterium chartae

Class: Pyrimidine metabolism. Proteins placed by automatic annotation (unreviewed entries).

Sub-pathway: (S)-dihydroorotate from bicarbonate
Step 1 of 3: carbamoyl-phosphate synthase (glutamine-hydrolyzing) (EC 6.3.5.5); glutaminase (EC 3.5.1.2). Genes: carA (HNR42_001238, A0A841I1I4)
  hydrogencarbonate + L-glutamine + 2 ATP + H2O = carbamoyl phosphate + L-glutamate + 2 ADP + phosphate + 2 H(+) [RHEA:18633]
  L-glutamine + H2O = L-glutamate + NH4(+) [RHEA:15889]
Step 1 of 3: carbamoyl-phosphate synthase (glutamine-hydrolyzing) (EC 6.3.5.5); carbamoyl-phosphate synthase (ammonia) (EC 6.3.4.16). Genes: carB (HNR42_001232, A0A841I041)
  hydrogencarbonate + L-glutamine + 2 ATP + H2O = carbamoyl phosphate + L-glutamate + 2 ADP + phosphate + 2 H(+) [RHEA:18633]
  hydrogencarbonate + NH4(+) + 2 ATP = carbamoyl phosphate + 2 ADP + phosphate + 2 H(+) [RHEA:18029]
Step 2 of 3: aspartate carbamoyltransferase (EC 2.1.3.2). Genes: pyrB (HNR42_001189, A0A841I105)
  carbamoyl phosphate + L-aspartate = N-carbamoyl-L-aspartate + phosphate + H(+) [RHEA:20013]
Step 3 of 3: dihydroorotase (EC 3.5.2.3). Genes: pyrC (HNR42_001190, A0A841HY16)
  (S)-dihydroorotate + H2O = N-carbamoyl-L-aspartate + H(+) [RHEA:24296]

Sub-pathway: orotate from (S)-dihydroorotate (quinone route)
Step 1 of 1: dihydroorotate dehydrogenase (quinone) (EC 1.3.5.2). Genes: pyrD (HNR42_002339, A0A841I1N9)
  (S)-dihydroorotate + a quinone = orotate + a quinol [RHEA:30187]

Sub-pathway: UMP from orotate
Step 1 of 2: orotate phosphoribosyltransferase (EC 2.4.2.10). Genes: pyrE (HNR42_003253, A0A841I7K8)
  orotidine 5'-phosphate + diphosphate = orotate + 5-phospho-alpha-D-ribose 1-diphosphate [RHEA:10380]
Step 2 of 2: orotidine-5'-phosphate decarboxylase (EC 4.1.1.23). Genes: pyrF (HNR42_003010, A0A841I550)
  orotidine 5'-phosphate + H(+) = UMP + CO2 [RHEA:11596]
